Organism: Swaminathania salitolerans. Proteins placed by automatic annotation (unreviewed entries).

Sub-pathway: iminoaspartate from L-aspartate (oxidase route)
Step 1 of 1: L-aspartate oxidase (EC 1.4.3.16). Genes: nadB (SSA02_23860, A0A511BTX3)
  L-aspartate + O2 = iminosuccinate + H2O2 [RHEA:25876]

Sub-pathway: quinolinate from iminoaspartate
Step 1 of 1: quinolinate synthase (EC 2.5.1.72). Genes: nadA (SSA02_23870, A0A511BUQ8)
  iminosuccinate + dihydroxyacetone phosphate = quinolinate + phosphate + 2 H2O + H(+) [RHEA:25888]

Sub-pathway: nicotinate D-ribonucleotide from quinolinate
Step 1 of 1: nicotinate-nucleotide diphosphorylase (carboxylating) (EC 2.4.2.19). Genes: nadC (SSA02_23850, A0A511BSY9)
  nicotinate beta-D-ribonucleotide + CO2 + diphosphate = quinolinate + 5-phospho-alpha-D-ribose 1-diphosphate + 2 H(+) [RHEA:12733]

Sub-pathway: deamido-NAD(+) from nicotinate D-ribonucleotide
Step 1 of 1: nicotinate-nucleotide adenylyltransferase (EC 2.7.7.18). Genes: nadD (SSA02_20270, A0A511BTJ2)
  nicotinate beta-D-ribonucleotide + ATP + H(+) = deamido-NAD(+) + diphosphate [RHEA:22860]

Sub-pathway: NAD(+) from deamido-NAD(+) (L-Gln route)
Step 1 of 1: NAD(+) synthase (glutamine-hydrolyzing) (EC 6.3.5.1). Genes: nadE (SSA02_15490, A0A511BPX4)
  deamido-NAD(+) + L-glutamine + ATP + H2O = L-glutamate + AMP + diphosphate + NAD(+) + H(+) [RHEA:24384]

Pathway: NAD(+) biosynthesis (cofactor biosynthesis) in Swaminathania salitolerans.
